Organism: Acinetobacter dispersus. Proteins placed by automatic annotation (unreviewed entries).

Member: phenylacetate--CoA ligase (EC 6.2.1.30). Genes: F904_02181 (N9L7D3)
  2-phenylacetate + ATP + CoA = phenylacetyl-CoA + AMP + diphosphate [RHEA:20956]

Pathway: phenylacetate degradation (aromatic compound metabolism) in Acinetobacter dispersus.
